A KEGG organism pathway
Organism: Psychromonas sp. CNPT3 (Prokaryotes > Bacteria > other Gammaproteobacteria > Psychromonas)
Projected from a reference pathway through KEGG orthologs, so not all of it need apply to this organism.

## Reaction sequence 1
(1) D-Galactose <=> alpha-D-Galactose (R10619, EC 5.1.3.3). Catalysed by aldose 1-epimerase: PCNPT3_05735.
(2) alpha-D-Galactose => alpha-D-Galactose 1-phosphate. ATP + alpha-D-Galactose <=> ADP + alpha-D-Galactose 1-phosphate (R01092, EC 2.7.1.6). Catalysed by galactokinase: PCNPT3_05730.
(3) alpha-D-Galactose 1-phosphate + UDP-glucose <=> UDP-alpha-D-galactose + D-Glucose 1-phosphate. UDP-glucose + alpha-D-Galactose 1-phosphate <=> D-Glucose 1-phosphate + UDP-alpha-D-galactose (R00955, EC 2.7.7.12). Catalysed by UDPglucose--hexose-1-phosphate uridylyltransferase: PCNPT3_05725.
(4) UDP-alpha-D-galactose <=> UDP-glucose. UDP-glucose <=> UDP-alpha-D-galactose (R00291, EC 5.1.3.2). Catalysed by UDP-glucose 4-epimerase: PCNPT3_01660, PCNPT3_05720, PCNPT3_05520.

## Further reactions
* D-Tagatose 6-phosphate <=> D-Tagatose 1,6-bisphosphate. D-Tagatose 6-phosphate + ATP <=> D-Tagatose 1,6-bisphosphate + ADP (R03236, EC 2.7.1.11). Catalysed by 6-phosphofructokinase 1: PCNPT3_04210.
* D-Tagatose 1,6-bisphosphate <=> Glycerone phosphate + D-Glyceraldehyde 3-phosphate (R01069, EC 4.1.2.40). Catalysed by D-tagatose-1,6-bisphosphate aldolase subunit GatZ/KbaZ: PCNPT3_10345.
* D-Tagatose 6-phosphate <=> D-Tagatose 1,6-bisphosphate. CTP + D-Tagatose 6-phosphate <=> CDP + D-Tagatose 1,6-bisphosphate (R03237, EC 2.7.1.11). Catalysed by 6-phosphofructokinase 1: PCNPT3_04210.
* D-Tagatose 6-phosphate <=> D-Tagatose 1,6-bisphosphate. UTP + D-Tagatose 6-phosphate <=> UDP + D-Tagatose 1,6-bisphosphate (R03238, EC 2.7.1.11). Catalysed by 6-phosphofructokinase 1: PCNPT3_04210.
* D-Tagatose 6-phosphate <=> D-Tagatose 1,6-bisphosphate. ITP + D-Tagatose 6-phosphate <=> IDP + D-Tagatose 1,6-bisphosphate (R03239, EC 2.7.1.11). Catalysed by 6-phosphofructokinase 1: PCNPT3_04210.
* Lactose => alpha-D-Glucose + D-Galactose. Lactose + H2O <=> alpha-D-Glucose + D-Galactose (R01678, EC 3.2.1.23). Catalysed by beta-galactosidase: PCNPT3_02650.
* alpha-D-Glucose <=> alpha-D-Glucose 6-phosphate. ATP + alpha-D-Glucose <=> ADP + alpha-D-Glucose 6-phosphate (R01786, EC 2.7.1.2). Catalysed by glucokinase: glk (PCNPT3_05310).
* Galactan => D-Galactose. Galactan + H2O <=> D-Galactose + Galactan (R01105, EC 3.2.1.23). Catalysed by beta-galactosidase: PCNPT3_02650.
* D-Glucose 1-phosphate <=> UDP-glucose. UTP + D-Glucose 1-phosphate <=> Diphosphate + UDP-glucose (R00289, EC 2.7.7.9). Catalysed by UTP--glucose-1-phosphate uridylyltransferase: PCNPT3_03960.
* D-Glucose 1-phosphate <=> alpha-D-Glucose 6-phosphate (R00959, EC 5.4.2.2). Catalysed by phosphoglucomutase: PCNPT3_03065.
* N-Acetyl-D-galactosamine => N-Acetyl-D-galactosamine 6-phosphate. N-Acetyl-D-galactosamine + Protein N(pi)-phospho-L-histidine <=> N-Acetyl-D-galactosamine 6-phosphate + Protein histidine (R08366, EC 2.7.1.-). Catalysed by N-acetylgalactosamine PTS system EIIA component: PCNPT3_10320, PCNPT3_11890; N-acetylgalactosamine PTS system EIIB component: PCNPT3_10335, PCNPT3_11910; N-acetylgalactosamine PTS system EIIC component: PCNPT3_10330, PCNPT3_11905; N-acetylgalactosamine PTS system EIID component: PCNPT3_10325, PCNPT3_11895.
* D-Galactosamine 6-phosphate => D-Tagatose 6-phosphate. D-Galactosamine 6-phosphate + H2O <=> D-Tagatose 6-phosphate + Ammonia (R08365, EC 3.5.99.-). Catalysed by D-galactosamine 6-phosphate deaminase/isomerase: agaS (PCNPT3_10340).
* D-Galactosamine => D-Galactosamine 6-phosphate. D-Galactosamine + Protein N(pi)-phospho-L-histidine <=> D-Galactosamine 6-phosphate + Protein histidine (R08367, EC 2.7.1.-). Catalysed by N-acetylgalactosamine PTS system EIIA component: PCNPT3_10320, PCNPT3_11890.

Name of this pathway: Galactose metabolism - Psychromonas sp. CNPT3
KEGG pathway psy00052
Class: Metabolism > Carbohydrate metabolism

## Modules complete in this genome
* Galactose degradation, Leloir pathway, galactose => alpha-D-glucose-1P (M00632)
* UDP-Gal biosynthesis, Gal => UDP-Gal (M00554)
